S-adenosyl-L-methionine biosynthesis in Azonexus hydrophilus

Class: Amino-acid biosynthesis. Proteins placed by automatic annotation (unreviewed entries).

Sub-pathway: S-adenosyl-L-methionine from L-methionine
Step 1 of 1: methionine adenosyltransferase (EC 2.5.1.6). Genes: metK (BJN45_01645, A0A1R1ICF7)
  L-methionine + ATP + H2O = S-adenosyl-L-methionine + phosphate + diphosphate [RHEA:21080]
